EMBL GEMs Streptosporangium subroseum CGMCC 4 2132: Murein Biosynthesis
Organism: Streptosporangium subroseum CGMCC 4 2132
11 reactions and 6 genes.
The model file names no subsystems; reactions are grouped by the subsystem or pathway that their identifiers have in BiGG, VMH, KEGG or MetaCyc, so a group may be only a fragment of its pathway.

1. N-Acetylneuraminate pyruvate-lyase, EC 2.5.1.56
   N-Acetyl-D-mannosamine + H2O + Phosphoenolpyruvate -> N-Acetylneuraminate + Phosphate  (cytosol)
   Genes: WP_089211655.1

2. Murein D,D-carboxypeptidase (murein5p3p) (periplasm), EC 3.4.16.4
   H2O + Two linked disacharide pentapeptide and tripeptide murein units (uncrosslinked, middle of chain) -> D-Alanine + Two linked disacharide tetrapeptide and tripeptide murein units (uncrosslinked, middle of chain)  (periplasm)
   Genes: WP_089205850.1 or WP_089208452.1

3. Murein polymerizing transglycosylase
   2 Undecaprenyl-diphospho-N-acetylmuramoyl-(N-acetylglucosamine)-L-ala-D-glu-meso-2,6-diaminopimeloyl-D-ala-D-ala [cytosol] -> 2 H+ [cytosol] + 2 Undecaprenyl diphosphate [cytosol] + Two linked disacharide pentapeptide murein units (uncrosslinked, middle of chain) [periplasm]
   Genes: WP_089206158.1 or WP_089211001.1

4. Murein crosslinking transpeptidase 1A:(A2pm->D-ala) (periplasm)
   Two linked disacharide pentapeptide murein units (uncrosslinked, middle of chain) -> D-Alanine + Two disacharide linked murein units, pentapeptide crosslinked tetrapeptide (A2pm->D-ala) (middle of chain)  (periplasm)
   Genes: WP_089207633.1

5. Murein D,D-carboxypeptidase (murein5px4p) (periplasm), EC 3.4.16.4
   H2O + Two disacharide linked murein units, pentapeptide crosslinked tetrapeptide (A2pm->D-ala) (middle of chain) -> D-Alanine + Two disacharide linked murein units, tetrapeptide corsslinked tetrapeptide (A2pm->D-ala) (middle of chain)  (periplasm)
   Genes: WP_089205850.1 or WP_089208452.1

6. Murein crosslinking transpeptidase 1B:(A2pm->A2pm) (periplasm)
   Two linked disacharide pentapeptide murein units (uncrosslinked, middle of chain) -> D-Alanyl-D-alanine + Two disacharide linked murein units, pentapeptide corsslinked tripeptide (A2pm->A2pm) (middle of chain)  (periplasm)
   Genes: WP_089207633.1

7. Murein D,D-carboxypeptidase (murein5p5p) (periplasm), EC 3.4.16.4
   H2O + Two linked disacharide pentapeptide murein units (uncrosslinked, middle of chain) -> D-Alanine + Two linked disacharide pentapeptide and tetrapeptide murein units (uncrosslinked, middle of chain)  (periplasm)
   Genes: WP_089205850.1 or WP_089208452.1

8. Murein D,D-carboxypeptidase (murein5p4p) (periplasm), EC 3.4.16.4
   H2O + Two linked disacharide pentapeptide and tetrapeptide murein units (uncrosslinked, middle of chain) -> D-Alanine + Two linked disacharide tetrapeptide murein units (uncrosslinked, middle of chain)  (periplasm)
   Genes: WP_089205850.1 or WP_089208452.1

9. Murein polymerizing transglycosylase 2 (three linked units)
   Undecaprenyl-diphospho-N-acetylmuramoyl-(N-acetylglucosamine)-L-ala-D-glu-meso-2,6-diaminopimeloyl-D-ala-D-ala [cytosol] + Two linked disacharide pentapeptide murein units (uncrosslinked, middle of chain) [periplasm] -> H+ [cytosol] + Undecaprenyl diphosphate [cytosol] + Three linked disacharide pentapeptide murein units (uncrosslinked, middle of chain) [periplasm]

10. Murein crosslinking transpeptidase 1A:(A2pm->D-ala) (periplasm)
   Three linked disacharide pentapeptide murein units (uncrosslinked, middle of chain) -> 2 D-Alanine + Three disacharide linked murein units (pentapeptide crosslinked tetrapeptide (A2pm->D-ala) tetrapeptide corsslinked tetrapeptide (A2pm->D-ala)) (middle of chain)  (periplasm)
   Genes: WP_089207633.1

11. Murein D,D-carboxypeptidase (murein5px4px4p) (periplasm), EC 3.4.16.4
   H2O + Three disacharide linked murein units (pentapeptide crosslinked tetrapeptide (A2pm->D-ala) tetrapeptide corsslinked tetrapeptide (A2pm->D-ala)) (middle of chain) -> D-Alanine + Three disacharide linked murein units (tetrapeptide crosslinked tetrapeptide (A2pm->D-ala) & tetrapeptide corsslinked tetrapeptide (A2pm->D-ala)) (middle of chain)  (periplasm)
   Genes: WP_089205850.1 or WP_089208452.1